MapMan bin: Multi-process regulation > phosphatidylinositol and inositol phosphate system > degradation > SAC phosphoinositide phosphatase activities > SAC-group-III phosphoinositide phosphatase
Species: Secale cereale
Database: MapMan bin assignment (PLAZA 5.0)
Identifier: 27.5.2.7.3
Parent bin: Multi-process regulation > phosphatidylinositol and inositol phosphate system > degradation > SAC phosphoinositide phosphatase activities

Genes assigned to this bin (1):
- GWHGASIY011265
